Iron-sulfur cluster biosynthesis in Candida albicans SC5314

Class: Cofactor biosynthesis. Proteins placed by automatic annotation (unreviewed entries).

Other members. Genes: ISU1 (CAALFM_C701760CA, Q5AGZ0)
